MapMan bin: Nutrient uptake > nitrogen assimilation > ammonium assimilation > glutamine synthetase activities
Species: Daucus carota
Database: MapMan bin assignment (PLAZA 5.0)
Identifier: 25.1.4.1
Parent bin: Nutrient uptake > nitrogen assimilation > ammonium assimilation
Child terms with annotated genes: Nutrient uptake > nitrogen assimilation > ammonium assimilation > glutamine synthetase activities > cytosolic glutamine synthetase (GLN1) (4); Nutrient uptake > nitrogen assimilation > ammonium assimilation > glutamine synthetase activities > plastidial glutamine synthetase (GLN2) (1)

Nutrient uptake > nitrogen assimilation > ammonium assimilation > glutamine synthetase activities > cytosolic glutamine synthetase (GLN1) (4):
DCAR_003425 DCAR_011632 DCAR_014164 DCAR_030389

Nutrient uptake > nitrogen assimilation > ammonium assimilation > glutamine synthetase activities > plastidial glutamine synthetase (GLN2) (1):
- DCAR_027142
